Protein modification > phosphorylation > TKL protein kinase superfamily > LRR-VIII protein kinase families
Marchantia polymorpha, MapMan bin assignment (MapMan store resource 538)

Identifier: 18.4.1.8
Parent bin: Protein modification > phosphorylation > TKL protein kinase superfamily
Child terms with annotated genes: Protein modification > phosphorylation > TKL protein kinase superfamily > LRR-VIII protein kinase families > protein kinase (LRR-VIII-1) (6)

Protein modification > phosphorylation > TKL protein kinase superfamily > LRR-VIII protein kinase families > protein kinase (LRR-VIII-1) (6):
mapoly0020s0025, mapoly0058s0018, mapoly0077s0067, mapoly0097s0050, mapoly0131s0002, mapoly0218s0005
